(S)-allantoin degradation in Streptomyces olivoverticillatus

Class: Nitrogen metabolism. Proteins placed by automatic annotation (unreviewed entries).

Sub-pathway: (S)-ureidoglycolate from allantoate (aminidohydrolase route)
Step 1 of 1: allantoicase (EC 3.5.3.4). Genes: alc (FHS39_004561, A0A7W7LTG2)
  allantoate + H2O = (S)-ureidoglycolate + urea [RHEA:11016]
